L-tyrosine biosynthesis in Vibrio qinghaiensis

Class: Amino-acid biosynthesis. Proteins placed by automatic annotation (unreviewed entries).

Sub-pathway: (4-hydroxyphenyl)pyruvate from prephenate (NAD(+) route)
Step 1 of 1: prephenate dehydrogenase (EC 1.3.1.12); chorismate mutase (EC 5.4.99.5). Genes: tyrA (CCZ37_03065, A0A223MVM8)
  prephenate + NAD(+) = 3-(4-hydroxyphenyl)pyruvate + CO2 + NADH [RHEA:13869]
  chorismate = prephenate [RHEA:13897]
